Cell cycle organisation > mitosis and meiosis > metaphase to anaphase transition > Anaphase-Promoting Complex/Cyclosome (APC/C)-dependent ubiquitination > activator protein (CDC20)
Oryza alta, MapMan bin assignment (PLAZA 5.0)

Identifier: 13.3.3.1.4
Parent bin: Cell cycle organisation > mitosis and meiosis > metaphase to anaphase transition > Anaphase-Promoting Complex/Cyclosome (APC/C)-dependent ubiquitination

Genes assigned to this bin (5):
GWHGAZTO043967, GWHGAZTO020277, GWHGAZTO071917, GWHGAZTO031250, GWHGAZTO080948
